Regulon: Zpz_sc01107.1.g00210.1.sm.mk targets (part 9 of 14)
Species: Zoysia pacifica
Database: PlantRegMap

Genes with the motif in their promoter, continued:
Zpz_sc01387.1.g00210.1.am.mk Zpz_sc01387.1.g00220.1.am.mk Zpz_sc01389.1.g00010.1.am.mk Zpz_sc01389.1.g00060.1.sm.mk Zpz_sc01390.1.g00050.1.am.mk Zpz_sc01392.1.g00020.1.sm.mkhc Zpz_sc01392.1.g00050.1.am.mk Zpz_sc01394.1.g00080.1.am.mk Zpz_sc01394.1.g00090.1.am.mk Zpz_sc01394.1.g00100.1.am.mk Zpz_sc01396.1.g00010.1.sm.mk Zpz_sc01396.1.g00100.1.sm.mk Zpz_sc01397.1.g00010.1.am.mk Zpz_sc01397.1.g00060.1.sm.mkhc Zpz_sc01397.1.g00080.1.am.mkhc Zpz_sc01397.1.g00120.1.sm.mkhc Zpz_sc01397.1.g00150.1.am.mk Zpz_sc01397.1.g00180.1.sm.mkhc Zpz_sc01397.1.g00190.1.sm.mk Zpz_sc01397.1.g00200.1.sm.mkhc Zpz_sc01397.1.g00250.1.am.mk Zpz_sc01398.1.g00080.1.am.mk Zpz_sc01398.1.g00090.1.sm.mkhc Zpz_sc01400.1.g00050.1.sm.mk Zpz_sc01401.1.g00090.1.am.mkhc
Zpz_sc01401.1.g00150.1.am.mk Zpz_sc01401.1.g00200.1.sm.mkhc Zpz_sc01401.1.g00230.1.sm.mk Zpz_sc01402.1.g00010.1.am.mk Zpz_sc01402.1.g00030.1.am.mk Zpz_sc01402.1.g00070.1.sm.mk Zpz_sc01402.1.g00230.1.sm.mk Zpz_sc01403.1.g00020.1.sm.mkhc Zpz_sc01403.1.g00080.1.sm.mkhc Zpz_sc01403.1.g00110.1.sm.mk Zpz_sc01403.1.g00130.1.sm.mkhc Zpz_sc01405.1.g00030.1.am.mk Zpz_sc01405.1.g00070.1.sm.mkhc Zpz_sc01405.1.g00190.1.sm.mkhc Zpz_sc01406.1.g00020.1.am.mk Zpz_sc01408.1.g00010.1.sm.mkhc Zpz_sc01408.1.g00030.1.sm.mk Zpz_sc01408.1.g00060.1.sm.mk Zpz_sc01408.1.g00130.1.am.mk Zpz_sc01408.1.g00150.1.sm.mk Zpz_sc01408.1.g00190.1.am.mk Zpz_sc01409.1.g00100.1.es.mkhc Zpz_sc01410.1.g00020.1.am.mk Zpz_sc01410.1.g00040.1.am.mk Zpz_sc01410.1.g00070.1.sm.mk
Zpz_sc01410.1.g00110.1.sm.mkhc Zpz_sc01411.1.g00100.1.sm.mkhc Zpz_sc01411.1.g00230.1.am.mk Zpz_sc01412.1.g00020.1.sm.mk Zpz_sc01412.1.g00090.1.am.mk Zpz_sc01412.1.g00100.1.am.mk Zpz_sc01413.1.g00010.1.sm.mk Zpz_sc01413.1.g00020.1.sm.mk Zpz_sc01413.1.g00030.1.sm.mkhc Zpz_sc01413.1.g00150.1.sm.mkhc Zpz_sc01414.1.g00030.1.sm.mkhc Zpz_sc01414.1.g00040.1.sm.mkhc Zpz_sc01414.1.g00050.1.sm.mkhc Zpz_sc01414.1.g00060.1.sm.mk Zpz_sc01415.1.g00090.1.am.mk Zpz_sc01416.1.g00020.1.am.mk Zpz_sc01416.1.g00030.1.am.mk Zpz_sc01416.1.g00080.1.sm.mkhc Zpz_sc01416.1.g00090.1.sm.mkhc Zpz_sc01416.1.g00110.1.am.mk Zpz_sc01416.1.g00130.1.am.mk Zpz_sc01417.1.g00040.1.am.mk Zpz_sc01417.1.g00060.1.am.mk Zpz_sc01417.1.g00070.1.sm.mkhc Zpz_sc01417.1.g00100.1.sm.mkhc
Zpz_sc01417.1.g00110.1.sm.mkhc Zpz_sc01417.1.g00140.1.sm.mkhc Zpz_sc01418.1.g00110.1.sm.mkhc Zpz_sc01419.1.g00100.1.sm.mk Zpz_sc01419.1.g00110.1.sm.mkhc Zpz_sc01419.1.g00130.1.sm.mkhc Zpz_sc01420.1.g00040.1.sm.mk Zpz_sc01420.1.g00060.1.am.mk Zpz_sc01420.1.g00070.1.sm.mk Zpz_sc01420.1.g00090.1.sm.mkhc Zpz_sc01421.1.g00070.1.am.mk Zpz_sc01421.1.g00080.1.am.mk Zpz_sc01422.1.g00160.1.sm.mkhc Zpz_sc01422.1.g00180.1.sm.mk Zpz_sc01422.1.g00190.1.sm.mkhc Zpz_sc01425.1.g00040.1.am.mk Zpz_sc01425.1.g00050.1.sm.mkhc Zpz_sc01425.1.g00100.1.sm.mk Zpz_sc01425.1.g00190.1.sm.mk Zpz_sc01426.1.g00050.1.am.mkhc Zpz_sc01427.1.g00040.1.am.mk Zpz_sc01427.1.g00050.1.am.mk Zpz_sc01427.1.g00070.1.sm.mkhc Zpz_sc01429.1.g00030.1.sm.mk Zpz_sc01429.1.g00040.1.am.mk
Zpz_sc01429.1.g00180.1.am.mkhc Zpz_sc01430.1.g00020.1.sm.mk Zpz_sc01430.1.g00030.1.am.mk Zpz_sc01430.1.g00100.1.sm.mkhc Zpz_sc01430.1.g00150.1.sm.mkhc Zpz_sc01430.1.g00160.1.am.mk Zpz_sc01431.1.g00010.1.am.mk Zpz_sc01431.1.g00020.1.am.mk Zpz_sc01431.1.g00120.1.sm.mkhc Zpz_sc01431.1.g00150.1.am.mk Zpz_sc01431.1.g00170.1.am.mk Zpz_sc01431.1.g00180.1.am.mk Zpz_sc01431.1.g00210.1.sm.mkhc Zpz_sc01432.1.g00010.1.sm.mk Zpz_sc01432.1.g00140.1.sm.mkhc Zpz_sc01433.1.g00080.1.am.mk Zpz_sc01433.1.g00100.1.am.mk Zpz_sc01434.1.g00070.1.sm.mkhc Zpz_sc01434.1.g00100.1.sm.mkhc Zpz_sc01434.1.g00110.1.am.mk Zpz_sc01435.1.g00100.1.sm.mkhc Zpz_sc01436.1.g00020.1.sm.mkhc Zpz_sc01437.1.g00120.1.sm.mk Zpz_sc01437.1.g00130.1.sm.mkhc Zpz_sc01437.1.g00140.1.sm.mkhc
Zpz_sc01437.1.g00170.1.sm.mkhc Zpz_sc01438.1.g00080.1.am.mkhc Zpz_sc01439.1.g00050.1.sm.mkhc Zpz_sc01439.1.g00060.1.am.mkhc Zpz_sc01439.1.g00110.1.am.mk Zpz_sc01440.1.g00030.1.sm.mk Zpz_sc01441.1.g00050.1.sm.mkhc Zpz_sc01441.1.g00060.1.sm.mk Zpz_sc01441.1.g00070.1.am.mk Zpz_sc01441.1.g00130.1.am.mk Zpz_sc01442.1.g00050.1.sm.mkhc Zpz_sc01442.1.g00070.1.sm.mkhc Zpz_sc01443.1.g00030.1.sm.mk Zpz_sc01443.1.g00060.1.sm.mk Zpz_sc01443.1.g00120.1.sm.mk Zpz_sc01443.1.g00130.1.sm.mk Zpz_sc01443.1.g00140.1.sm.mkhc Zpz_sc01445.1.g00080.1.am.mk Zpz_sc01445.1.g00140.1.es.mkhc Zpz_sc01445.1.g00190.1.am.mk Zpz_sc01446.1.g00040.1.am.mk Zpz_sc01446.1.g00050.1.am.mkhc Zpz_sc01446.1.g00060.1.am.mk Zpz_sc01446.1.g00100.1.sm.mkhc Zpz_sc01446.1.g00160.1.am.mk
Zpz_sc01447.1.g00050.1.sm.mkhc Zpz_sc01447.1.g00100.1.sm.mkhc Zpz_sc01449.1.g00020.1.am.mk Zpz_sc01449.1.g00030.1.sm.mkhc Zpz_sc01451.1.g00100.1.am.mk Zpz_sc01451.1.g00120.1.sm.mkhc Zpz_sc01453.1.g00030.1.sm.mkhc Zpz_sc01453.1.g00040.1.sm.mkhc Zpz_sc01454.1.g00040.1.sm.mkhc Zpz_sc01454.1.g00050.1.sm.mkhc Zpz_sc01454.1.g00060.1.sm.mk Zpz_sc01454.1.g00090.1.sm.mkhc Zpz_sc01454.1.g00150.1.am.mk Zpz_sc01454.1.g00220.1.sm.mk Zpz_sc01455.1.g00030.1.am.mk Zpz_sc01455.1.g00040.1.sm.mk Zpz_sc01455.1.g00090.1.am.mk Zpz_sc01455.1.g00100.1.am.mk Zpz_sc01455.1.g00110.1.sm.mkhc Zpz_sc01455.1.g00120.1.sm.mk Zpz_sc01455.1.g00130.1.sm.mkhc Zpz_sc01455.1.g00150.1.sm.mkhc Zpz_sc01455.1.g00160.1.sm.mk Zpz_sc01456.1.g00080.1.am.mk Zpz_sc01457.1.g00070.1.am.mk
Zpz_sc01457.1.g00110.1.am.mk Zpz_sc01458.1.g00040.1.sm.mk Zpz_sc01458.1.g00140.1.am.mkhc Zpz_sc01458.1.g00150.1.sm.mk Zpz_sc01458.1.g00180.1.am.mk Zpz_sc01459.1.g00010.1.sm.mkhc Zpz_sc01460.1.g00090.1.am.mkhc Zpz_sc01463.1.g00060.1.sm.mk Zpz_sc01464.1.g00090.1.sm.mkhc Zpz_sc01465.1.g00100.1.sm.mkhc Zpz_sc01465.1.g00120.1.sm.mkhc Zpz_sc01466.1.g00060.1.am.mk Zpz_sc01467.1.g00060.1.sm.mkhc Zpz_sc01467.1.g00070.1.am.mk Zpz_sc01467.1.g00100.1.sm.mk Zpz_sc01468.1.g00080.1.am.mk Zpz_sc01468.1.g00090.1.am.mk Zpz_sc01469.1.g00020.1.sm.mk Zpz_sc01469.1.g00050.1.sm.mkhc Zpz_sc01469.1.g00060.1.sm.mkhc Zpz_sc01470.1.g00100.1.am.mk Zpz_sc01471.1.g00040.1.sm.mk Zpz_sc01473.1.g00030.1.am.mk Zpz_sc01474.1.g00040.1.sm.mkhc Zpz_sc01475.1.g00020.1.am.mk
Zpz_sc01476.1.g00020.1.sm.mk Zpz_sc01476.1.g00090.1.am.mk Zpz_sc01476.1.g00100.1.sm.mk Zpz_sc01476.1.g00140.1.am.mk Zpz_sc01477.1.g00030.1.am.mk Zpz_sc01477.1.g00040.1.sm.mkhc Zpz_sc01478.1.g00050.1.sm.mkhc Zpz_sc01478.1.g00090.1.am.mk Zpz_sc01478.1.g00140.1.sm.mkhc Zpz_sc01478.1.g00160.1.sm.mk Zpz_sc01478.1.g00220.1.am.mk Zpz_sc01479.1.g00060.1.sm.mkhc Zpz_sc01479.1.g00120.1.sm.mkhc Zpz_sc01479.1.g00130.1.sm.mk Zpz_sc01479.1.g00210.1.am.mk Zpz_sc01481.1.g00110.1.am.mk Zpz_sc01482.1.g00020.1.sm.mkhc Zpz_sc01482.1.g00090.1.sm.mk Zpz_sc01482.1.g00130.1.am.mkhc Zpz_sc01482.1.g00200.1.sm.mkhc Zpz_sc01483.1.g00020.1.am.mk Zpz_sc01483.1.g00090.1.am.mk Zpz_sc01483.1.g00100.1.sm.mk Zpz_sc01483.1.g00140.1.sm.mk Zpz_sc01483.1.g00150.1.am.mk
Zpz_sc01483.1.g00160.1.sm.mkhc Zpz_sc01483.1.g00210.1.am.mk Zpz_sc01484.1.g00020.1.am.mkhc Zpz_sc01484.1.g00040.1.sm.mkhc Zpz_sc01484.1.g00100.1.sm.mk Zpz_sc01484.1.g00150.1.sm.mk Zpz_sc01485.1.g00020.1.am.mk Zpz_sc01485.1.g00030.1.am.mk Zpz_sc01485.1.g00140.1.am.mk Zpz_sc01485.1.g00150.1.sm.mk Zpz_sc01485.1.g00160.1.sm.mkhc Zpz_sc01485.1.g00170.1.am.mk Zpz_sc01486.1.g00090.1.sm.mkhc Zpz_sc01486.1.g00100.1.am.mk Zpz_sc01486.1.g00110.1.am.mk Zpz_sc01488.1.g00020.1.sm.mk Zpz_sc01488.1.g00150.1.sm.mkhc Zpz_sc01489.1.g00060.1.am.mk Zpz_sc01489.1.g00070.1.am.mk Zpz_sc01489.1.g00080.1.sm.mkhc Zpz_sc01489.1.g00120.1.sm.mkhc Zpz_sc01489.1.g00160.1.am.mk Zpz_sc01489.1.g00200.1.am.mk Zpz_sc01491.1.g00080.1.am.mkhc Zpz_sc01491.1.g00090.1.am.mkhc
Zpz_sc01491.1.g00120.1.sm.mkhc Zpz_sc01493.1.g00030.1.sm.mk Zpz_sc01493.1.g00040.1.am.mk Zpz_sc01494.1.g00070.1.am.mk Zpz_sc01494.1.g00130.1.sm.mkhc Zpz_sc01495.1.g00010.1.sm.mk Zpz_sc01495.1.g00020.1.am.mk Zpz_sc01496.1.g00020.1.am.mk Zpz_sc01496.1.g00030.1.am.mk Zpz_sc01496.1.g00040.1.sm.mk Zpz_sc01496.1.g00140.1.sm.mkhc Zpz_sc01497.1.g00040.1.am.mk Zpz_sc01498.1.g00040.1.sm.mk Zpz_sc01498.1.g00130.1.sm.mk Zpz_sc01499.1.g00070.1.am.mk Zpz_sc01499.1.g00150.1.am.mkhc Zpz_sc01500.1.g00030.1.sm.mk Zpz_sc01502.1.g00050.1.am.mkhc Zpz_sc01502.1.g00060.1.sm.mk Zpz_sc01502.1.g00130.1.am.mk Zpz_sc01502.1.g00160.1.am.mk Zpz_sc01502.1.g00200.1.am.mk Zpz_sc01502.1.g00210.1.am.mk Zpz_sc01503.1.g00010.1.am.mk Zpz_sc01503.1.g00050.1.am.mk
Zpz_sc01503.1.g00060.1.am.mk Zpz_sc01503.1.g00070.1.sm.mk Zpz_sc01504.1.g00040.1.am.mk Zpz_sc01504.1.g00050.1.am.mk Zpz_sc01505.1.g00080.1.sm.mk Zpz_sc01505.1.g00090.1.am.mk Zpz_sc01506.1.g00020.1.sm.mk Zpz_sc01506.1.g00040.1.am.mkhc Zpz_sc01506.1.g00050.1.sm.mk Zpz_sc01506.1.g00110.1.sm.mkhc Zpz_sc01506.1.g00150.1.am.mk Zpz_sc01507.1.g00040.1.sm.mkhc Zpz_sc01507.1.g00060.1.sm.mk Zpz_sc01507.1.g00090.1.sm.mkhc Zpz_sc01507.1.g00130.1.sm.mkhc Zpz_sc01508.1.g00020.1.es.mkhc Zpz_sc01508.1.g00040.1.am.mk Zpz_sc01509.1.g00060.1.sm.mk Zpz_sc01509.1.g00070.1.sm.mkhc Zpz_sc01509.1.g00160.1.sm.mk Zpz_sc01510.1.g00040.1.sm.mk Zpz_sc01510.1.g00100.1.sm.mkhc Zpz_sc01511.1.g00010.1.am.mk Zpz_sc01511.1.g00030.1.am.mk Zpz_sc01511.1.g00050.1.sm.mk
Zpz_sc01511.1.g00100.1.sm.mkhc Zpz_sc01511.1.g00120.1.am.mk Zpz_sc01511.1.g00190.1.am.mk Zpz_sc01513.1.g00060.1.am.mk Zpz_sc01515.1.g00100.1.sm.mkhc Zpz_sc01515.1.g00110.1.sm.mk Zpz_sc01516.1.g00100.1.am.mk Zpz_sc01516.1.g00110.1.am.mk Zpz_sc01516.1.g00180.1.am.mk Zpz_sc01516.1.g00190.1.sm.mk Zpz_sc01516.1.g00200.1.sm.mkhc Zpz_sc01516.1.g00220.1.am.mk Zpz_sc01517.1.g00030.1.sm.mkhc Zpz_sc01517.1.g00040.1.sm.mk Zpz_sc01518.1.g00020.1.sm.mkhc Zpz_sc01518.1.g00050.1.sm.mkhc Zpz_sc01518.1.g00060.1.sm.mkhc Zpz_sc01521.1.g00040.1.sm.mk Zpz_sc01521.1.g00060.1.sm.mkhc Zpz_sc01521.1.g00070.1.sm.mkhc Zpz_sc01521.1.g00080.1.sm.mkhc Zpz_sc01522.1.g00050.1.sm.mkhc Zpz_sc01522.1.g00070.1.sm.mkhc Zpz_sc01522.1.g00140.1.am.mk Zpz_sc01523.1.g00030.1.am.mk
Zpz_sc01523.1.g00040.1.am.mk Zpz_sc01523.1.g00100.1.sm.mkhc Zpz_sc01524.1.g00050.1.am.mk Zpz_sc01524.1.g00100.1.am.mk Zpz_sc01525.1.g00010.1.am.mk Zpz_sc01525.1.g00060.1.sm.mk Zpz_sc01525.1.g00100.1.sm.mkhc Zpz_sc01525.1.g00150.1.sm.mkhc Zpz_sc01526.1.g00010.1.am.mk Zpz_sc01526.1.g00100.1.sm.mk Zpz_sc01526.1.g00120.1.sm.mk Zpz_sc01526.1.g00150.1.am.mk Zpz_sc01526.1.g00160.1.sm.mkhc Zpz_sc01526.1.g00180.1.sm.mk Zpz_sc01527.1.g00020.1.sm.mkhc Zpz_sc01527.1.g00050.1.sm.mk Zpz_sc01527.1.g00070.1.sm.mkhc Zpz_sc01527.1.g00100.1.sm.mkhc Zpz_sc01527.1.g00110.1.sm.mkhc Zpz_sc01527.1.g00160.1.sm.mkhc Zpz_sc01528.1.g00020.1.sm.mkhc Zpz_sc01528.1.g00040.1.sm.mkhc Zpz_sc01528.1.g00120.1.sm.mkhc Zpz_sc01528.1.g00130.1.sm.mk Zpz_sc01528.1.g00140.1.sm.mkhc
Zpz_sc01528.1.g00150.1.sm.mkhc Zpz_sc01529.1.g00010.1.sm.mk Zpz_sc01531.1.g00020.1.sm.mkhc Zpz_sc01531.1.g00030.1.am.mk Zpz_sc01531.1.g00060.1.sm.mkhc Zpz_sc01531.1.g00110.1.sm.mkhc Zpz_sc01531.1.g00140.1.sm.mkhc Zpz_sc01532.1.g00010.1.am.mk Zpz_sc01532.1.g00020.1.sm.mk Zpz_sc01532.1.g00050.1.sm.mkhc Zpz_sc01533.1.g00070.1.am.mk Zpz_sc01534.1.g00050.1.sm.mk Zpz_sc01534.1.g00060.1.am.mk Zpz_sc01534.1.g00080.1.sm.mkhc Zpz_sc01534.1.g00090.1.am.mk Zpz_sc01535.1.g00080.1.sm.mkhc Zpz_sc01535.1.g00100.1.am.mk Zpz_sc01535.1.g00130.1.am.mk Zpz_sc01536.1.g00010.1.sm.mk Zpz_sc01536.1.g00030.1.am.mkhc Zpz_sc01536.1.g00040.1.am.mk Zpz_sc01536.1.g00050.1.am.mk Zpz_sc01536.1.g00080.1.sm.mkhc Zpz_sc01536.1.g00120.1.sm.mkhc Zpz_sc01536.1.g00140.1.sm.mk
Zpz_sc01536.1.g00190.1.sm.mkhc Zpz_sc01537.1.g00030.1.sm.mkhc Zpz_sc01538.1.g00040.1.am.mk Zpz_sc01538.1.g00060.1.es.mkhc Zpz_sc01539.1.g00020.1.sm.mkhc Zpz_sc01539.1.g00040.1.sm.mkhc Zpz_sc01539.1.g00070.1.sm.mkhc Zpz_sc01540.1.g00050.1.am.mk Zpz_sc01540.1.g00160.1.am.mk Zpz_sc01540.1.g00170.1.am.mk Zpz_sc01540.1.g00180.1.am.mk Zpz_sc01543.1.g00040.1.am.mk Zpz_sc01543.1.g00060.1.am.mkhc Zpz_sc01543.1.g00070.1.am.mk Zpz_sc01543.1.g00080.1.sm.mkhc Zpz_sc01543.1.g00120.1.sm.mkhc Zpz_sc01546.1.g00040.1.am.mkhc Zpz_sc01546.1.g00050.1.sm.mk Zpz_sc01546.1.g00080.1.sm.mkhc Zpz_sc01546.1.g00100.1.am.mkhc Zpz_sc01547.1.g00030.1.am.mkhc Zpz_sc01547.1.g00090.1.am.mk Zpz_sc01547.1.g00140.1.sm.mk Zpz_sc01547.1.g00190.1.am.mk Zpz_sc01549.1.g00040.1.am.mk
Zpz_sc01549.1.g00080.1.sm.mkhc Zpz_sc01550.1.g00090.1.sm.mk Zpz_sc01551.1.g00060.1.sm.mk Zpz_sc01551.1.g00170.1.am.mk Zpz_sc01552.1.g00120.1.sm.mk Zpz_sc01552.1.g00130.1.sm.mk Zpz_sc01552.1.g00140.1.sm.mk Zpz_sc01552.1.g00160.1.sm.mkhc Zpz_sc01553.1.g00020.1.am.mk Zpz_sc01553.1.g00110.1.am.mk Zpz_sc01554.1.g00070.1.am.mkhc Zpz_sc01555.1.g00070.1.sm.mkhc Zpz_sc01556.1.g00020.1.am.mk Zpz_sc01556.1.g00120.1.sm.mkhc Zpz_sc01556.1.g00130.1.sm.mkhc Zpz_sc01556.1.g00160.1.sm.mkhc Zpz_sc01556.1.g00180.1.am.mk Zpz_sc01557.1.g00040.1.sm.mkhc Zpz_sc01558.1.g00050.1.am.mk Zpz_sc01559.1.g00040.1.sm.mkhc Zpz_sc01559.1.g00080.1.am.mk Zpz_sc01559.1.g00110.1.am.mk Zpz_sc01559.1.g00130.1.sm.mk Zpz_sc01559.1.g00150.1.sm.mkhc Zpz_sc01559.1.g00160.1.sm.mk
Zpz_sc01559.1.g00170.1.sm.mkhc Zpz_sc01559.1.g00190.1.sm.mkhc Zpz_sc01559.1.g00210.1.sm.mkhc Zpz_sc01559.1.g00240.1.am.mk Zpz_sc01559.1.g00250.1.am.mk Zpz_sc01560.1.g00020.1.sm.mkhc Zpz_sc01560.1.g00090.1.sm.mk Zpz_sc01561.1.g00030.1.sm.mkhc Zpz_sc01561.1.g00050.1.sm.mk Zpz_sc01561.1.g00060.1.am.mkhc Zpz_sc01562.1.g00080.1.am.mk Zpz_sc01563.1.g00060.1.sm.mk Zpz_sc01563.1.g00100.1.sm.mkhc Zpz_sc01565.1.g00070.1.am.mk Zpz_sc01567.1.g00010.1.am.mk Zpz_sc01567.1.g00070.1.am.mk Zpz_sc01568.1.g00010.1.am.mk Zpz_sc01568.1.g00020.1.am.mk Zpz_sc01568.1.g00040.1.am.mkhc Zpz_sc01569.1.g00030.1.am.mk Zpz_sc01572.1.g00030.1.am.mk Zpz_sc01572.1.g00070.1.am.mk Zpz_sc01572.1.g00090.1.es.mkhc Zpz_sc01572.1.g00110.1.sm.mk Zpz_sc01574.1.g00010.1.sm.mkhc
Zpz_sc01574.1.g00020.1.sm.mk Zpz_sc01574.1.g00030.1.am.mk Zpz_sc01576.1.g00060.1.am.mk Zpz_sc01576.1.g00120.1.am.mk Zpz_sc01576.1.g00170.1.am.mk Zpz_sc01576.1.g00180.1.sm.mk Zpz_sc01576.1.g00190.1.am.mk Zpz_sc01577.1.g00090.1.am.mkhc Zpz_sc01577.1.g00130.1.am.mk Zpz_sc01577.1.g00140.1.sm.mkhc Zpz_sc01577.1.g00150.1.sm.mk Zpz_sc01579.1.g00030.1.sm.mkhc Zpz_sc01579.1.g00080.1.sm.mkhc Zpz_sc01579.1.g00090.1.sm.mkhc Zpz_sc01579.1.g00120.1.am.mk Zpz_sc01579.1.g00130.1.sm.mkhc Zpz_sc01579.1.g00140.1.am.mkhc Zpz_sc01579.1.g00160.1.sm.mkhc Zpz_sc01579.1.g00170.1.sm.mk Zpz_sc01579.1.g00190.1.am.mk Zpz_sc01579.1.g00200.1.am.mk Zpz_sc01580.1.g00040.1.sm.mk Zpz_sc01581.1.g00040.1.am.mkhc Zpz_sc01583.1.g00020.1.am.mk Zpz_sc01584.1.g00110.1.sm.mkhc
Zpz_sc01584.1.g00130.1.sm.mkhc Zpz_sc01586.1.g00040.1.am.mk Zpz_sc01587.1.g00010.1.am.mkhc Zpz_sc01587.1.g00040.1.sm.mk Zpz_sc01587.1.g00050.1.sm.mk Zpz_sc01587.1.g00120.1.sm.mkhc Zpz_sc01588.1.g00030.1.am.mk Zpz_sc01588.1.g00050.1.sm.mk Zpz_sc01589.1.g00050.1.am.mk Zpz_sc01591.1.g00030.1.sm.mk Zpz_sc01591.1.g00090.1.sm.mkhc Zpz_sc01591.1.g00140.1.sm.mk Zpz_sc01591.1.g00150.1.sm.mkhc Zpz_sc01591.1.g00170.1.am.mk Zpz_sc01591.1.g00190.1.am.mk Zpz_sc01591.1.g00210.1.sm.mk Zpz_sc01592.1.g00030.1.sm.mkhc Zpz_sc01594.1.g00030.1.am.mk Zpz_sc01594.1.g00110.1.sm.mkhc Zpz_sc01595.1.g00080.1.am.mk Zpz_sc01598.1.g00030.1.sm.mk Zpz_sc01602.1.g00010.1.sm.mk Zpz_sc01602.1.g00090.1.sm.mkhc Zpz_sc01602.1.g00120.1.am.mk Zpz_sc01602.1.g00130.1.sm.mk
Zpz_sc01602.1.g00150.1.es.mkhc Zpz_sc01602.1.g00160.1.am.mk Zpz_sc01602.1.g00200.1.am.mk Zpz_sc01602.1.g00220.1.am.mk Zpz_sc01602.1.g00230.1.am.mk Zpz_sc01603.1.g00020.1.sm.mkhc Zpz_sc01603.1.g00060.1.sm.mkhc Zpz_sc01603.1.g00070.1.am.mk Zpz_sc01603.1.g00100.1.am.mk Zpz_sc01605.1.g00010.1.am.mk Zpz_sc01605.1.g00060.1.sm.mkhc Zpz_sc01605.1.g00150.1.am.mk Zpz_sc01606.1.g00020.1.sm.mk Zpz_sc01606.1.g00100.1.sm.mk Zpz_sc01607.1.g00140.1.sm.mkhc Zpz_sc01607.1.g00200.1.sm.mkhc Zpz_sc01608.1.g00060.1.sm.mk Zpz_sc01608.1.g00070.1.es.mkhc Zpz_sc01608.1.g00130.1.sm.mkhc Zpz_sc01608.1.g00140.1.am.mk Zpz_sc01608.1.g00200.1.am.mk Zpz_sc01609.1.g00060.1.am.mk Zpz_sc01611.1.g00010.1.sm.mkhc Zpz_sc01611.1.g00110.1.am.mk Zpz_sc01611.1.g00120.1.am.mk
Zpz_sc01611.1.g00130.1.sm.mk Zpz_sc01611.1.g00150.1.am.mk Zpz_sc01612.1.g00120.1.am.mk Zpz_sc01612.1.g00130.1.sm.mk Zpz_sc01612.1.g00140.1.es.mkhc Zpz_sc01614.1.g00110.1.sm.mk Zpz_sc01614.1.g00130.1.am.mk Zpz_sc01615.1.g00030.1.sm.mk Zpz_sc01617.1.g00040.1.am.mk Zpz_sc01617.1.g00090.1.sm.mk Zpz_sc01618.1.g00050.1.sm.mkhc Zpz_sc01618.1.g00080.1.sm.mk Zpz_sc01618.1.g00120.1.am.mk Zpz_sc01618.1.g00160.1.sm.mk Zpz_sc01618.1.g00180.1.sm.mk Zpz_sc01619.1.g00020.1.am.mk Zpz_sc01619.1.g00130.1.sm.mkhc Zpz_sc01619.1.g00170.1.sm.mk Zpz_sc01621.1.g00030.1.sm.mk Zpz_sc01623.1.g00010.1.sm.mkhc Zpz_sc01623.1.g00020.1.sm.mk Zpz_sc01623.1.g00040.1.am.mk Zpz_sc01623.1.g00050.1.sm.mkhc Zpz_sc01623.1.g00070.1.sm.mkhc Zpz_sc01624.1.g00020.1.sm.mk
Zpz_sc01624.1.g00100.1.sm.mk Zpz_sc01625.1.g00040.1.am.mk Zpz_sc01625.1.g00090.1.sm.mkhc Zpz_sc01625.1.g00110.1.sm.mkhc Zpz_sc01625.1.g00140.1.am.mkhc Zpz_sc01627.1.g00040.1.am.mk Zpz_sc01627.1.g00050.1.am.mk Zpz_sc01627.1.g00060.1.sm.mkhc Zpz_sc01627.1.g00110.1.am.mk Zpz_sc01628.1.g00030.1.am.mk Zpz_sc01629.1.g00100.1.am.mk Zpz_sc01630.1.g00030.1.am.mk Zpz_sc01630.1.g00090.1.sm.mkhc Zpz_sc01631.1.g00010.1.am.mk Zpz_sc01631.1.g00120.1.am.mk Zpz_sc01632.1.g00110.1.sm.mk Zpz_sc01633.1.g00040.1.am.mk Zpz_sc01633.1.g00120.1.am.mk Zpz_sc01633.1.g00160.1.am.mk Zpz_sc01633.1.g00180.1.sm.mkhc Zpz_sc01635.1.g00030.1.sm.mk Zpz_sc01635.1.g00050.1.sm.mk Zpz_sc01635.1.g00090.1.am.mkhc Zpz_sc01636.1.g00030.1.sm.mk Zpz_sc01636.1.g00050.1.sm.mk
Zpz_sc01636.1.g00090.1.am.mkhc Zpz_sc01637.1.g00070.1.sm.mkhc Zpz_sc01638.1.g00040.1.sm.mkhc Zpz_sc01638.1.g00090.1.am.mk Zpz_sc01641.1.g00020.1.sm.mkhc Zpz_sc01641.1.g00080.1.am.mk Zpz_sc01642.1.g00040.1.sm.mkhc Zpz_sc01642.1.g00050.1.sm.mk Zpz_sc01642.1.g00080.1.sm.mkhc Zpz_sc01642.1.g00120.1.sm.mkhc Zpz_sc01642.1.g00130.1.sm.mk Zpz_sc01642.1.g00150.1.sm.mkhc Zpz_sc01643.1.g00010.1.am.mk Zpz_sc01643.1.g00040.1.sm.mk Zpz_sc01645.1.g00010.1.am.mk Zpz_sc01645.1.g00110.1.sm.mk Zpz_sc01646.1.g00030.1.sm.mk Zpz_sc01646.1.g00070.1.sm.mkhc Zpz_sc01647.1.g00030.1.sm.mkhc Zpz_sc01647.1.g00040.1.sm.mkhc Zpz_sc01647.1.g00190.1.sm.mkhc Zpz_sc01649.1.g00010.1.sm.mk Zpz_sc01649.1.g00070.1.am.mk Zpz_sc01650.1.g00060.1.am.mk Zpz_sc01650.1.g00070.1.am.mk
Zpz_sc01650.1.g00140.1.am.mk Zpz_sc01652.1.g00090.1.am.mkhc Zpz_sc01653.1.g00020.1.am.mk Zpz_sc01653.1.g00030.1.sm.mk Zpz_sc01653.1.g00090.1.sm.mk Zpz_sc01653.1.g00100.1.sm.mk Zpz_sc01653.1.g00110.1.sm.mk Zpz_sc01653.1.g00170.1.am.mk Zpz_sc01653.1.g00180.1.sm.mk Zpz_sc01653.1.g00190.1.am.mk Zpz_sc01654.1.g00030.1.am.mk Zpz_sc01655.1.g00010.1.sm.mk Zpz_sc01655.1.g00060.1.sm.mkhc Zpz_sc01655.1.g00070.1.sm.mkhc Zpz_sc01655.1.g00080.1.sm.mkhc Zpz_sc01655.1.g00110.1.sm.mk Zpz_sc01656.1.g00010.1.am.mk Zpz_sc01656.1.g00020.1.sm.mk Zpz_sc01657.1.g00100.1.sm.mk Zpz_sc01657.1.g00110.1.sm.mkhc Zpz_sc01658.1.g00050.1.am.mk Zpz_sc01658.1.g00190.1.sm.mkhc Zpz_sc01659.1.g00020.1.am.mk Zpz_sc01659.1.g00030.1.sm.mkhc Zpz_sc01660.1.g00030.1.sm.mkhc
Zpz_sc01660.1.g00080.1.sm.mkhc Zpz_sc01660.1.g00130.1.sm.mk Zpz_sc01662.1.g00100.1.sm.mk Zpz_sc01662.1.g00120.1.sm.mkhc Zpz_sc01662.1.g00140.1.am.mk Zpz_sc01662.1.g00150.1.sm.mkhc Zpz_sc01662.1.g00160.1.sm.mk Zpz_sc01662.1.g00170.1.sm.mkhc Zpz_sc01662.1.g00210.1.am.mk Zpz_sc01662.1.g00220.1.am.mk Zpz_sc01663.1.g00020.1.am.mk Zpz_sc01663.1.g00160.1.sm.mk Zpz_sc01664.1.g00020.1.am.mk Zpz_sc01665.1.g00050.1.sm.mk Zpz_sc01666.1.g00010.1.sm.mkhc Zpz_sc01667.1.g00010.1.sm.mkhc Zpz_sc01667.1.g00050.1.am.mk Zpz_sc01667.1.g00070.1.sm.mkhc Zpz_sc01667.1.g00120.1.am.mk Zpz_sc01668.1.g00130.1.sm.mk Zpz_sc01669.1.g00020.1.am.mk Zpz_sc01671.1.g00030.1.sm.mk Zpz_sc01671.1.g00040.1.sm.mkhc Zpz_sc01671.1.g00100.1.sm.mkhc Zpz_sc01671.1.g00120.1.sm.mkhc
Zpz_sc01671.1.g00140.1.sm.mkhc Zpz_sc01671.1.g00150.1.sm.mk Zpz_sc01671.1.g00160.1.sm.mk Zpz_sc01673.1.g00010.1.am.mk Zpz_sc01673.1.g00040.1.am.mk Zpz_sc01674.1.g00010.1.am.mk Zpz_sc01674.1.g00020.1.am.mk Zpz_sc01674.1.g00040.1.am.mk Zpz_sc01674.1.g00050.1.am.mk Zpz_sc01675.1.g00010.1.am.mk Zpz_sc01675.1.g00040.1.am.mk Zpz_sc01675.1.g00070.1.am.mk Zpz_sc01676.1.g00010.1.sm.mkhc Zpz_sc01676.1.g00060.1.sm.mkhc Zpz_sc01676.1.g00070.1.am.mk Zpz_sc01676.1.g00080.1.am.mk Zpz_sc01676.1.g00090.1.sm.mkhc Zpz_sc01676.1.g00110.1.am.mk Zpz_sc01676.1.g00120.1.sm.mkhc Zpz_sc01676.1.g00170.1.sm.mk Zpz_sc01677.1.g00040.1.sm.mk Zpz_sc01677.1.g00080.1.sm.mk Zpz_sc01677.1.g00130.1.am.mkhc Zpz_sc01679.1.g00020.1.am.mk Zpz_sc01679.1.g00050.1.am.mk
Zpz_sc01680.1.g00010.1.sm.mkhc Zpz_sc01680.1.g00060.1.am.mk Zpz_sc01680.1.g00070.1.am.mk Zpz_sc01680.1.g00080.1.am.mk Zpz_sc01681.1.g00020.1.sm.mkhc Zpz_sc01681.1.g00030.1.sm.mkhc Zpz_sc01681.1.g00050.1.sm.mk Zpz_sc01681.1.g00090.1.am.mk Zpz_sc01681.1.g00120.1.sm.mkhc Zpz_sc01681.1.g00130.1.sm.mkhc Zpz_sc01682.1.g00070.1.am.mk Zpz_sc01682.1.g00080.1.sm.mk Zpz_sc01682.1.g00090.1.am.mk Zpz_sc01683.1.g00020.1.sm.mkhc Zpz_sc01683.1.g00090.1.am.mk Zpz_sc01683.1.g00170.1.es.mkhc Zpz_sc01684.1.g00060.1.am.mk Zpz_sc01684.1.g00130.1.sm.mkhc Zpz_sc01686.1.g00030.1.am.mkhc Zpz_sc01686.1.g00070.1.sm.mk Zpz_sc01686.1.g00090.1.am.mk Zpz_sc01687.1.g00120.1.sm.mk Zpz_sc01687.1.g00130.1.sm.mk Zpz_sc01687.1.g00150.1.sm.mkhc Zpz_sc01688.1.g00040.1.am.mk
Zpz_sc01689.1.g00020.1.am.mk Zpz_sc01689.1.g00090.1.sm.mkhc Zpz_sc01689.1.g00120.1.sm.mk Zpz_sc01689.1.g00140.1.am.mkhc Zpz_sc01689.1.g00150.1.sm.mkhc Zpz_sc01689.1.g00160.1.sm.mkhc Zpz_sc01689.1.g00180.1.sm.mk Zpz_sc01689.1.g00190.1.am.mk Zpz_sc01692.1.g00040.1.am.mkhc Zpz_sc01692.1.g00120.1.am.mk Zpz_sc01694.1.g00020.1.sm.mkhc Zpz_sc01694.1.g00050.1.sm.mkhc Zpz_sc01694.1.g00080.1.sm.mk Zpz_sc01694.1.g00090.1.am.mk Zpz_sc01694.1.g00160.1.sm.mk Zpz_sc01694.1.g00200.1.sm.mkhc Zpz_sc01694.1.g00210.1.am.mk Zpz_sc01695.1.g00050.1.am.mk Zpz_sc01696.1.g00110.1.am.mk Zpz_sc01696.1.g00130.1.sm.mk Zpz_sc01696.1.g00140.1.am.mk Zpz_sc01696.1.g00180.1.am.mk Zpz_sc01697.1.g00010.1.am.mk Zpz_sc01697.1.g00030.1.sm.mk Zpz_sc01697.1.g00070.1.am.mkhc
Zpz_sc01697.1.g00080.1.am.mk Zpz_sc01697.1.g00090.1.am.mk Zpz_sc01697.1.g00100.1.sm.mkhc Zpz_sc01697.1.g00140.1.am.mk Zpz_sc01697.1.g00180.1.sm.mkhc Zpz_sc01698.1.g00020.1.sm.mk Zpz_sc01698.1.g00090.1.sm.mk Zpz_sc01699.1.g00030.1.am.mkhc Zpz_sc01699.1.g00060.1.sm.mk Zpz_sc01699.1.g00080.1.sm.mkhc Zpz_sc01699.1.g00110.1.sm.mkhc Zpz_sc01699.1.g00130.1.sm.mk Zpz_sc01699.1.g00180.1.am.mk Zpz_sc01699.1.g00190.1.am.mk Zpz_sc01700.1.g00020.1.sm.mk Zpz_sc01700.1.g00050.1.am.mk Zpz_sc01700.1.g00060.1.sm.mk Zpz_sc01700.1.g00100.1.am.mk Zpz_sc01700.1.g00110.1.sm.mk Zpz_sc01701.1.g00020.1.am.mk Zpz_sc01701.1.g00070.1.am.mkhc Zpz_sc01701.1.g00110.1.sm.mk Zpz_sc01702.1.g00030.1.sm.mk Zpz_sc01702.1.g00080.1.am.mk Zpz_sc01703.1.g00090.1.sm.mkhc
Zpz_sc01705.1.g00030.1.sm.mk Zpz_sc01705.1.g00050.1.sm.mk Zpz_sc01705.1.g00060.1.sm.mkhc Zpz_sc01706.1.g00120.1.sm.mkhc Zpz_sc01707.1.g00060.1.am.mkhc Zpz_sc01707.1.g00080.1.am.mk Zpz_sc01707.1.g00130.1.am.mk Zpz_sc01707.1.g00170.1.am.mk Zpz_sc01708.1.g00020.1.sm.mkhc Zpz_sc01708.1.g00030.1.am.mk Zpz_sc01708.1.g00040.1.am.mk Zpz_sc01708.1.g00070.1.sm.mkhc Zpz_sc01709.1.g00030.1.am.mk Zpz_sc01709.1.g00040.1.am.mk Zpz_sc01710.1.g00020.1.sm.mk Zpz_sc01710.1.g00050.1.sm.mk Zpz_sc01710.1.g00080.1.am.mk Zpz_sc01710.1.g00090.1.sm.mk Zpz_sc01710.1.g00100.1.am.mk Zpz_sc01710.1.g00110.1.sm.mkhc Zpz_sc01711.1.g00010.1.sm.mkhc Zpz_sc01711.1.g00070.1.sm.mk Zpz_sc01711.1.g00090.1.am.mk Zpz_sc01712.1.g00080.1.sm.mkhc Zpz_sc01712.1.g00140.1.am.mk
Zpz_sc01713.1.g00020.1.am.mkhc Zpz_sc01713.1.g00030.1.am.mk Zpz_sc01713.1.g00070.1.sm.mk Zpz_sc01713.1.g00080.1.am.mk Zpz_sc01713.1.g00110.1.am.mk Zpz_sc01713.1.g00120.1.sm.mkhc Zpz_sc01714.1.g00030.1.sm.mk Zpz_sc01714.1.g00090.1.sm.mk Zpz_sc01714.1.g00100.1.sm.mk Zpz_sc01714.1.g00110.1.sm.mkhc Zpz_sc01714.1.g00120.1.am.mk Zpz_sc01716.1.g00040.1.sm.mkhc Zpz_sc01716.1.g00120.1.sm.mkhc Zpz_sc01716.1.g00150.1.sm.mk Zpz_sc01717.1.g00010.1.sm.mk Zpz_sc01717.1.g00060.1.am.mk Zpz_sc01717.1.g00120.1.am.mk Zpz_sc01718.1.g00020.1.sm.mk Zpz_sc01718.1.g00040.1.sm.mkhc Zpz_sc01718.1.g00070.1.sm.mk Zpz_sc01718.1.g00120.1.sm.mkhc Zpz_sc01719.1.g00060.1.sm.mk Zpz_sc01719.1.g00070.1.am.mk Zpz_sc01719.1.g00080.1.sm.mkhc Zpz_sc01719.1.g00090.1.sm.mkhc
Zpz_sc01719.1.g00100.1.sm.mk Zpz_sc01719.1.g00120.1.sm.mk Zpz_sc01719.1.g00180.1.sm.mk Zpz_sc01720.1.g00020.1.am.mkhc Zpz_sc01720.1.g00030.1.sm.mkhc Zpz_sc01720.1.g00040.1.sm.mk Zpz_sc01720.1.g00070.1.sm.mkhc Zpz_sc01720.1.g00080.1.sm.mk Zpz_sc01720.1.g00150.1.am.mk Zpz_sc01720.1.g00200.1.es.mkhc Zpz_sc01721.1.g00010.1.sm.mk Zpz_sc01721.1.g00050.1.am.mk Zpz_sc01721.1.g00060.1.sm.mkhc Zpz_sc01721.1.g00110.1.sm.mkhc Zpz_sc01721.1.g00130.1.sm.mk Zpz_sc01721.1.g00150.1.am.mk Zpz_sc01722.1.g00040.1.sm.mkhc Zpz_sc01723.1.g00090.1.am.mk Zpz_sc01723.1.g00120.1.sm.mk Zpz_sc01723.1.g00140.1.sm.mk Zpz_sc01723.1.g00150.1.sm.mkhc Zpz_sc01723.1.g00220.1.am.mk Zpz_sc01724.1.g00010.1.sm.mkhc Zpz_sc01724.1.g00030.1.sm.mkhc Zpz_sc01724.1.g00040.1.sm.mk
Zpz_sc01724.1.g00050.1.am.mkhc Zpz_sc01724.1.g00070.1.am.mk Zpz_sc01724.1.g00080.1.sm.mkhc Zpz_sc01725.1.g00030.1.am.mk Zpz_sc01725.1.g00100.1.am.mk Zpz_sc01727.1.g00090.1.am.mk Zpz_sc01727.1.g00180.1.sm.mk Zpz_sc01729.1.g00060.1.sm.mk Zpz_sc01729.1.g00100.1.am.mk Zpz_sc01729.1.g00120.1.sm.mk Zpz_sc01729.1.g00150.1.sm.mkhc Zpz_sc01730.1.g00030.1.am.mk Zpz_sc01730.1.g00100.1.sm.mk Zpz_sc01731.1.g00030.1.am.mk Zpz_sc01732.1.g00080.1.am.mk Zpz_sc01733.1.g00020.1.sm.mkhc Zpz_sc01733.1.g00040.1.sm.mk Zpz_sc01733.1.g00060.1.sm.mkhc Zpz_sc01733.1.g00120.1.sm.mkhc Zpz_sc01733.1.g00190.1.sm.mkhc Zpz_sc01734.1.g00070.1.sm.mkhc Zpz_sc01734.1.g00090.1.am.mkhc Zpz_sc01736.1.g00020.1.am.mkhc Zpz_sc01736.1.g00040.1.sm.mkhc Zpz_sc01736.1.g00110.1.sm.mk
Zpz_sc01736.1.g00150.1.sm.mkhc Zpz_sc01737.1.g00040.1.am.mk Zpz_sc01737.1.g00090.1.sm.mkhc Zpz_sc01738.1.g00030.1.sm.mkhc Zpz_sc01738.1.g00040.1.sm.mkhc Zpz_sc01739.1.g00040.1.sm.mkhc Zpz_sc01739.1.g00050.1.am.mk Zpz_sc01740.1.g00020.1.sm.mk Zpz_sc01740.1.g00040.1.sm.mk Zpz_sc01740.1.g00110.1.sm.mk Zpz_sc01741.1.g00100.1.sm.mkhc Zpz_sc01742.1.g00120.1.am.mk Zpz_sc01742.1.g00130.1.am.mkhc Zpz_sc01745.1.g00080.1.sm.mk Zpz_sc01745.1.g00160.1.sm.mkhc Zpz_sc01746.1.g00050.1.am.mk Zpz_sc01746.1.g00060.1.am.mk Zpz_sc01746.1.g00080.1.sm.mk Zpz_sc01746.1.g00140.1.sm.mkhc Zpz_sc01747.1.g00010.1.am.mk Zpz_sc01747.1.g00050.1.am.mk Zpz_sc01747.1.g00070.1.am.mk Zpz_sc01748.1.g00020.1.sm.mkhc Zpz_sc01748.1.g00060.1.sm.mkhc Zpz_sc01748.1.g00170.1.am.mk
Zpz_sc01749.1.g00050.1.sm.mk Zpz_sc01749.1.g00060.1.am.mk Zpz_sc01750.1.g00020.1.sm.mk Zpz_sc01750.1.g00030.1.sm.mk Zpz_sc01752.1.g00010.1.sm.mk Zpz_sc01752.1.g00080.1.sm.mk Zpz_sc01752.1.g00090.1.sm.mk Zpz_sc01753.1.g00040.1.sm.mk Zpz_sc01753.1.g00050.1.sm.mkhc Zpz_sc01753.1.g00060.1.sm.mk Zpz_sc01757.1.g00080.1.sm.mk Zpz_sc01759.1.g00020.1.sm.mkhc Zpz_sc01759.1.g00030.1.sm.mkhc Zpz_sc01760.1.g00040.1.am.mk Zpz_sc01760.1.g00090.1.am.mk Zpz_sc01760.1.g00100.1.am.mkhc Zpz_sc01761.1.g00020.1.sm.mk Zpz_sc01761.1.g00040.1.sm.mk Zpz_sc01761.1.g00070.1.sm.mk Zpz_sc01762.1.g00010.1.am.mk Zpz_sc01762.1.g00020.1.am.mk Zpz_sc01762.1.g00080.1.sm.mkhc Zpz_sc01762.1.g00110.1.sm.mk Zpz_sc01763.1.g00110.1.am.mkhc Zpz_sc01764.1.g00030.1.sm.mk
